Gluconeogenesis in Povalibacter uvarum

Class: Carbohydrate biosynthesis. Proteins placed by automatic annotation (unreviewed entries).

Member: phosphoenolpyruvate carboxykinase (GTP) (EC 4.1.1.32). Genes: pckG (HNQ60_000560, A0A841HGL8)
  oxaloacetate + GTP = phosphoenolpyruvate + GDP + CO2 [RHEA:10388]
Member: pyruvate, water dikinase (EC 2.7.9.2). Genes: HNQ60_001181 (A0A841HJY3)
  pyruvate + ATP + H2O = phosphoenolpyruvate + AMP + phosphate + 2 H(+) [RHEA:11364]
Member: glucose-6-phosphate isomerase (EC 5.3.1.9). Genes: pgi (HNQ60_000444, A0A841HH28)
  alpha-D-glucose 6-phosphate = beta-D-fructose 6-phosphate [RHEA:11816]
Member: triose-phosphate isomerase (EC 5.3.1.1). Genes: tpiA (HNQ60_000727, A0A841HFJ0)
  D-glyceraldehyde 3-phosphate = dihydroxyacetone phosphate [RHEA:18585]
Member: pyruvate carboxylase (EC 6.4.1.1). Genes: HNQ60_002315 (A0A841HK70)
  hydrogencarbonate + pyruvate + ATP = oxaloacetate + ADP + phosphate + H(+) [RHEA:20844]
